L-tryptophan biosynthesis in Streptosporangium subroseum

Class: Amino-acid biosynthesis. Proteins placed by automatic annotation (unreviewed entries).

Sub-pathway: L-tryptophan from chorismate
Step 1 of 5: anthranilate synthase (EC 4.1.3.27). Genes: SAMN05216276_105763 (A0A239NGP9)
  chorismate + L-glutamine = anthranilate + pyruvate + L-glutamate + H(+) [RHEA:21732]
Step 2 of 5: anthranilate phosphoribosyltransferase (EC 2.4.2.18). Genes: trpD (SAMN05216276_100139, A0A239A006), trpD (SAMN05216276_104631, A0A239MVN8)
  N-(5-phospho-beta-D-ribosyl)anthranilate + diphosphate = 5-phospho-alpha-D-ribose 1-diphosphate + anthranilate [RHEA:11768]
Step 3 of 5: phosphoribosylanthranilate isomerase (EC 5.3.1.24). Genes: trpF (SAMN05216276_104251, A0A239MKC3)
  N-(5-phospho-beta-D-ribosyl)anthranilate = 1-(2-carboxyphenylamino)-1-deoxy-D-ribulose 5-phosphate [RHEA:21540]
Step 4 of 5: indole-3-glycerol-phosphate synthase (EC 4.1.1.48). Genes: trpC (SAMN05216276_1004100, A0A239BS12)
  1-(2-carboxyphenylamino)-1-deoxy-D-ribulose 5-phosphate + H(+) = (1S,2R)-1-C-(indol-3-yl)glycerol 3-phosphate + CO2 + H2O [RHEA:23476]
Step 5 of 5: tryptophan synthase (EC 4.2.1.20). Genes: trpB (SAMN05216276_100499, A0A239BSH8), trpA (SAMN05216276_100498, A0A239BT76), trpB (SAMN05216276_10266, A0A239K8R3), trpB (SAMN05216276_11044, A0A239P9G6), trpA (SAMN05216276_11045, A0A239PAJ3)
  (1S,2R)-1-C-(indol-3-yl)glycerol 3-phosphate + L-serine = D-glyceraldehyde 3-phosphate + L-tryptophan + H2O [RHEA:10532]
